MapMan bin: RNA biosynthesis > transcriptional regulation > C2C2 transcription factor superfamily > GATA trancription factor families > transcription factor (C-GATA)
Species: Aegilops tauschii
Database: MapMan bin assignment (PLAZA 5.0)
Identifier: 15.5.1.3.2
Parent bin: RNA biosynthesis > transcriptional regulation > C2C2 transcription factor superfamily > GATA trancription factor families

Genes assigned to this bin (4):
AET4Gv20042400, AET4Gv20133900, AET6Gv20307300, AET7Gv21025700
